A KEGG organism pathway
Organism: Nitrospirillum viridazoti (Prokaryotes > Bacteria > Alphaproteobacteria > Nitrospirillum)
Projected from a reference pathway through KEGG orthologs, so not all of it need apply to this organism.

Reaction sequence 1 (genes listed for only part of it)
(1) L-Tryptophan => L-Formylkynurenine. L-Tryptophan + Oxygen <=> L-Formylkynurenine (R00678, EC 1.13.11.11). Catalysed by tryptophan 2,3-dioxygenase: kynA (Y958_24990).
(2) L-Formylkynurenine => L-Kynurenine. L-Formylkynurenine + H2O <=> Formate + L-Kynurenine (R01959, EC 3.5.1.9). Catalysed by arylformamidase: kynB (Y958_24985).
(3) L-Kynurenine => 3-Hydroxy-L-kynurenine. Reaction R01960. No gene is listed for this step.
(4) 3-Hydroxy-L-kynurenine => 3-Hydroxyanthranilate. 3-Hydroxy-L-kynurenine + H2O <=> 3-Hydroxyanthranilate + L-Alanine (R02668, EC 3.7.1.3). Catalysed by kynureninase: kynU (Y958_24995).
(5) 3-Hydroxyanthranilate => 2-Amino-3-carboxymuconate semialdehyde. Reaction R02665. No gene is listed for this step.
(6) 2-Amino-3-carboxymuconate semialdehyde => 2-Aminomuconate semialdehyde. 2-Amino-3-carboxymuconate semialdehyde <=> 2-Aminomuconate semialdehyde + CO2 (R04323, EC 4.1.1.45). Catalysed by aminocarboxymuconate-semialdehyde decarboxylase: Y958_23605.
(7) 2-Aminomuconate semialdehyde => 2-Aminomuconate. Reaction R03889. No gene is listed for this step.

Further reactions
  3-Hydroxyanthranilate => Cinnavalininate. 2 3-Hydroxyanthranilate + 4 Oxygen <=> Cinnavalininate + 2 Superoxide + 2 Hydrogen peroxide + 2 H+ (R02670, EC 1.11.1.21, 1.11.1.6). Catalysed by catalase: Y958_08625, Y958_10970, Y958_21190, Y958_28895, katE (Y958_29490); catalase-peroxidase: katG (Y958_13295).
  Indole-3-acetaldehyde => Indole-3-acetate. Indole-3-acetaldehyde + NAD+ + H2O <=> Indole-3-acetate + NADH + H+ (R02678, EC 1.2.1.3). Catalysed by aldehyde dehydrogenase (NAD+): Y958_14670, Y958_15025, Y958_23905, Y958_26435, Y958_27190.
  (Indol-3-yl)acetamide => Indole-3-acetate. (Indol-3-yl)acetamide + H2O <=> Indole-3-acetate + Ammonia (R03096, EC 3.5.1.4). Catalysed by amidase: Y958_15010.
  3-Indoleacetonitrile => Indole-3-acetate. 3-Indoleacetonitrile + 2 H2O <=> Indole-3-acetate + Ammonia (R03093, EC 3.5.5.1). Catalysed by nitrilase: Y958_15290.
  L-Formylkynurenine => Formylanthranilate. L-Formylkynurenine + H2O <=> Formylanthranilate + L-Alanine (R03936, EC 3.7.1.3). Catalysed by kynureninase: kynU.
  Formylanthranilate => Anthranilate. Formylanthranilate + H2O <=> Formate + Anthranilate (R00988, EC 3.5.1.9). Catalysed by arylformamidase: kynB.
  L-Kynurenine => Anthranilate. L-Kynurenine + H2O <=> Anthranilate + L-Alanine (R00987, EC 3.7.1.3). Catalysed by kynureninase: kynU.
  3-Hydroxykynurenamine => 4,8-Dihydroxyquinoline. 3-Hydroxykynurenamine + Oxygen <=> 4,8-Dihydroxyquinoline + Ammonia + Hydrogen peroxide (R04907, EC 1.4.3.4). Catalysed by monoamine oxidase: Y958_10275, Y958_15000, Y958_21550.
  2-Oxoadipate => Glutaryl-CoA. 2-Oxoadipate + CoA + NAD+ <=> Glutaryl-CoA + CO2 + NADH + H+ (R01933, EC 1.2.1.-). Catalysed by dihydrolipoyl dehydrogenase: lpdA (Y958_07900), Y958_10805, lpdA (Y958_27305); 2-oxoglutarate dehydrogenase E2 component (dihydrolipoamide succinyltransferase): Y958_10810.
  Glutaryl-CoA => Crotonoyl-CoA. Glutaryl-CoA + Electron-transferring flavoprotein <=> Crotonoyl-CoA + Reduced electron-transferring flavoprotein + CO2 (R02488, EC 1.3.8.6). Catalysed by glutaryl-CoA dehydrogenase: Y958_13875.
  Crotonoyl-CoA => (S)-3-Hydroxybutanoyl-CoA. (S)-3-Hydroxybutanoyl-CoA <=> Crotonoyl-CoA + H2O (R03026, EC 4.2.1.17). Catalysed by enoyl-CoA hydratase: Y958_25815; 3-hydroxyacyl-CoA dehydrogenase / enoyl-CoA hydratase / 3-hydroxybutyryl-CoA epimerase: Y958_18470.
  (S)-3-Hydroxybutanoyl-CoA => Acetoacetyl-CoA. (S)-3-Hydroxybutanoyl-CoA + NAD+ <=> Acetoacetyl-CoA + NADH + H+ (R01975, EC 1.1.1.35). Catalysed by 3-hydroxyacyl-CoA dehydrogenase / enoyl-CoA hydratase / 3-hydroxybutyryl-CoA epimerase: Y958_18470.
  Acetoacetyl-CoA => Acetyl-CoA. 2 Acetyl-CoA <=> CoA + Acetoacetyl-CoA (R00238, EC 2.3.1.9). Catalysed by acetyl-CoA C-acetyltransferase: Y958_04340, Y958_11770, Y958_14600, Y958_16425.
  5-Hydroxy-N-formylkynurenine => 5-Hydroxykynurenine. 5-Hydroxy-N-formylkynurenine + H2O <=> 5-Hydroxykynurenine + Formate (R04911, EC 3.5.1.9). Catalysed by arylformamidase: kynB.
  5-Hydroxykynurenamine => 4,6-Dihydroxyquinoline. 5-Hydroxykynurenamine + H2O + Oxygen <=> 4,6-Dihydroxyquinoline + Ammonia + Hydrogen peroxide + H2O (R04908, EC 1.4.3.4). Catalysed by monoamine oxidase: Y958_10275, Y958_15000, Y958_21550.
  Serotonin => 5-Hydroxyindoleacetaldehyde. Serotonin + H2O + Oxygen <=> 5-Hydroxyindoleacetaldehyde + Ammonia + Hydrogen peroxide (R02908, EC 1.4.3.4). Catalysed by monoamine oxidase: Y958_10275, Y958_15000, Y958_21550.
  5-Hydroxyindoleacetaldehyde => 5-Hydroxyindoleacetate. 5-Hydroxyindoleacetaldehyde + NAD+ + H2O <=> 5-Hydroxyindoleacetate + H+ + NADH (R04903, EC 1.2.1.3). Catalysed by aldehyde dehydrogenase (NAD+): Y958_14670, Y958_15025, Y958_23905, Y958_26435, Y958_27190.
  Tryptamine => Indole-3-acetaldehyde. Tryptamine + H2O + Oxygen <=> Indole-3-acetaldehyde + Ammonia + Hydrogen peroxide (R02173, EC 1.4.3.4). Catalysed by monoamine oxidase: Y958_10275, Y958_15000, Y958_21550.

Compounds on the reference map, across all species
Acetyl-CoA; L-Tryptophan; Anthranilate; 2-Oxoadipate; L-Kynurenine; Indolepyruvate; Acetoacetyl-CoA; Tryptamine; Indole; Glutaryl-CoA; 3-Hydroxyanthranilate; Indole-3-acetaldehyde; 5-Hydroxy-L-tryptophan; Serotonin; Crotonoyl-CoA; Indole-3-acetate; Indole-3-ethanol; N-Acetylserotonin; 7,8-Dihydroxykynurenate; (S)-3-Hydroxybutanoyl-CoA; 7,8-Dihydro-7,8-dihydroxykynurenate; 4-(2-Aminophenyl)-2,4-dioxobutanoate; Melatonin; 4-Hydroxy-2-quinolinecarboxylic acid; 2-Aminophenol; 2-Aminophenoxazin-3-one; N-Acetylisatin; 2-Aminomuconate; N-Acetylindoxyl; Xanthurenic acid; (Indol-3-yl)acetamide; L-Formylkynurenine; 2,3-Dihydroxyindole; Indole-3-acetaldehyde oxime; 3-Indoleacetonitrile; 3-Hydroxy-L-kynurenine; (Indol-3-yl)glycolaldehyde; gamma-Oxalocrotonate; 2-Formylaminobenzaldehyde; Quinolinate; 2-Aminomuconate semialdehyde; 2-Amino-3-carboxymuconate semialdehyde; 5-Hydroxyindoleacetaldehyde; 5-Hydroxyindoleacetate; 3-Hydroxykynurenamine; 4,8-Dihydroxyquinoline; 5-Hydroxykynurenamine; 4,6-Dihydroxyquinoline; Cinnavalininate; 5-(3'-Carboxy-3'-oxopropenyl)-4,6-dihydroxypicolinate; Formyl-N-acetyl-5-methoxykynurenamine; 6-Hydroxymelatonin; 3-Methylindolepyruvate; 4-(2-Amino-3-hydroxyphenyl)-2,4-dioxobutanoate; 5-Hydroxyindolepyruvate; Formyl-5-hydroxykynurenamine; 5-Hydroxy-N-formylkynurenine; 5-Hydroxykynurenine; 4-(2-Amino-5-hydroxyphenyl)-2,4-dioxobutanoate; Formylanthranilate; 5-(2'-Formylethyl)-4,6-dihydroxypicolinate; 5-(2'-Carboxyethyl)-4,6-dihydroxypicolinate; 5-(3'-Carboxy-3'-oxopropyl)-4,6-dihydroxypicolinate; Indoxyl; 5-Methoxytryptamine; 5-Methoxyindoleacetate; 6-Hydroxykynurenate; 8-Methoxykynurenate; 3-Methoxyanthranilate; 5-Hydroxyindoleacetylglycine; 3-Methyldioxyindole; 2-Formaminobenzoylacetate; Glucobrassicin; N-Methylserotonin; N-Methyltryptamine; Skatole; Picolinic acid; Indolylmethylthiohydroximate; Indolylmethyl-desulfoglucosinolate; S-(Indolylmethylthiohydroximoyl)-L-cysteine; N-Hydroxyl-tryptamine; (R)-(Indol-3-yl)lactate; 2-Oxoindole-3-acetate; Didemethylasterriquinone D

Name of this pathway: Tryptophan metabolism - Nitrospirillum viridazoti
KEGG pathway nao00380
Class: Metabolism > Amino acid metabolism

Related pathways
  Glycolysis / Gluconeogenesis; Benzoate degradation; Phenylalanine, tyrosine and tryptophan biosynthesis; Aminobenzoate degradation; Nicotinate and nicotinamide metabolism
